# Carbohydrate metabolism > sucrose metabolism > biosynthesis > cytosolic triose-phosphate isomerase

Organism: Arabidopsis thaliana
Source: MapMan bin assignment (MapMan store resource 532)

Genes assigned to this bin (1):
- TPI (triosephosphate isomerase)

Identifier: 3.1.2.1
Parent bin: Carbohydrate metabolism > sucrose metabolism > biosynthesis
